Pyruvate metabolism in Komagataella pastoris
Subsystem of Komagataella_pastoris (Yeast-Species-GEMs, models), a genome-scale metabolic model of Komagataella pastoris. It holds 48 reactions and 37 genes.

reaction | equation | compartment | EC | gene rule | PMID
(S)-lactate:ferricytochrome-c 2-oxidoreductase | (S)-lactate [cytoplasm] + 2 ferricytochrome c [mitochondrion] -> 2 ferrocytochrome c [mitochondrion] + pyruvate [cytoplasm] | several | 1.1.2.3 | PAS_chr4_0018 and PAS_chr4_0272 | -
pyruvate carboxylase | ATP + bicarbonate + pyruvate -> ADP + H+ + oxaloacetate + phosphate | cytoplasm | 6.4.1.1 | PAS_chr2-2_0024 | -
phosphoenolpyruvate carboxykinase | ATP + oxaloacetate -> ADP + carbon dioxide + phosphoenolpyruvate | cytoplasm | 4.1.1.49 | PAS_FragB_0061 | -
pyruvate kinase | ADP + H+ + phosphoenolpyruvate -> ATP + pyruvate | cytoplasm | 2.7.1.40 | PAS_chr2-1_0769 | -
acetyl-CoA synthetase nuclear | acetate + ATP + coenzyme A -> acetyl-CoA + AMP + diphosphate | nucleus | 6.2.1.1 | PAS_chr3_0403 or PAS_chr2-1_0767 | -
homocitrate synthase | 2-oxoglutarate + acetyl-CoA + H2O -> coenzyme A + H+ + homocitrate | nucleus | 2.3.3.14 | PAS_chr1-4_0423 or PAS_chr1-4_0421 | -
aldehyde dehydrogenase (acetylaldehyde, NAD) | acetaldehyde + H2O + NAD -> acetate + 2 H+ + NADH | mitochondrion | 1.2.1.5 | PAS_chr3_0987 or PAS_chr4_0043 or PAS_chr2-1_0853 | -
acetyl-CoA synthetase | acetate + ATP + coenzyme A -> acetyl-CoA + AMP + diphosphate | mitochondrion | 6.2.1.1 | PAS_chr3_0403 or PAS_chr2-1_0767 | -
2-isopropylmalate synthase | 3-methyl-2-oxobutanoate + acetyl-CoA + H2O -> 2-isopropylmalate + coenzyme A + H+ | mitochondrion | 2.3.3.13 | PAS_chr2-1_0834 | -
acetyl-CoA C-acetyltransferase | 2 acetyl-CoA <-> acetoacetyl-CoA + coenzyme A | mitochondrion | 2.3.1.9 | PAS_chr1-4_0304 | -
acetyl-Coa carboxylase | acetyl-CoA + ATP + bicarbonate -> ADP + H+ + malonyl-CoA + phosphate | mitochondrion | 6.3.4.14, 6.4.1.2 | PAS_chr1-4_0249 | -
acetyl-CoA hydrolase | acetyl-CoA + H2O -> acetate + coenzyme A + H+ | mitochondrion | 3.1.2.1 | PAS_chr3_0253 | -
succinyl-CoA:acetate CoA transferase | acetate + succinyl-CoA <-> acetyl-CoA + succinate | mitochondrion | 3.1.2.1 | PAS_chr3_0253 | -
homocitrate synthase | 2-oxoglutarate + acetyl-CoA + H2O -> coenzyme A + H+ + homocitrate | mitochondrion | 2.3.3.14 | PAS_chr1-4_0423 or PAS_chr1-4_0421 | -
aldehyde dehydrogenase (acetylaldehyde, NADP) | acetaldehyde + H2O + NADP(+) -> acetate + 2 H+ + NADPH | mitochondrion | 1.2.1.5 | PAS_chr3_0987 or PAS_chr4_0043 or PAS_chr2-1_0853 | -
aldehyde dehydrogenase (indole-3-acetaldehyde, NAD) | H2O + indol-3-ylacetaldehyde + NAD -> 2 H+ + indole-3-acetate + NADH | mitochondrion | 1.2.1.5 | PAS_chr3_0987 or PAS_chr4_0043 or PAS_chr2-1_0853 | -
aldehyde dehydrogenase (indole-3-acetaldehyde, NADP) | H2O + indol-3-ylacetaldehyde + NADP(+) -> 2 H+ + indole-3-acetate + NADPH | mitochondrion | 1.2.1.5 | PAS_chr3_0987 or PAS_chr4_0043 or PAS_chr2-1_0853 | -
Aminobutyraldehyde dehydrogenase | 4-aminobutanal + H2O + NAD -> gamma-aminobutyrate + 2 H+ + NADH | mitochondrion | 1.2.1.5 | PAS_chr3_0987 or PAS_chr4_0043 or PAS_chr2-1_0853 | -
fumarase | fumarate + H2O <-> (S)-malate | mitochondrion | 4.2.1.2 | PAS_chr3_0647 | -
malate dehydrogenase | (S)-malate + NAD <-> H+ + NADH + oxaloacetate | mitochondrion | 1.1.1.37 | PAS_chr2-1_0238 | -
malic enzyme (NAD) | (S)-malate + NAD -> carbon dioxide + NADH + pyruvate | mitochondrion | 1.1.1.38 | PAS_chr3_0181 | -
pyruvate dehydrogenase | coenzyme A + NAD + pyruvate -> acetyl-CoA + carbon dioxide + NADH | mitochondrion | 1.2.4.1, 1.8.1.4, 2.3.1.12 | PAS_chr1-4_0593 and PAS_chr2-2_0294 and PAS_chr2-2_0048 and PAS_chr1-4_0254 and PAS_chr1-1_0050 | -
malic enzyme (NADP) | (S)-malate + NADP(+) -> carbon dioxide + NADPH + pyruvate | mitochondrion | 1.1.1.38 | PAS_chr3_0181 | -
fumarase, cytoplasmic | fumarate + H2O <-> (S)-malate | cytoplasm | 4.2.1.2 | PAS_chr3_0647 | -
glycine cleavage system | L-glycine + NAD + THF -> 5,10-methylenetetrahydrofolate + ammonium + carbon dioxide + NADH | mitochondrion | 1.4.4.2, 1.8.1.4, 2.1.2.10 | PAS_FragB_0009 and PAS_chr2-2_0048 and PAS_FragB_0053 | -
hydroxyacylglutathione hydrolase | (R)-S-lactoylglutathione + H2O -> (R)-lactate + glutathione + H+ | mitochondrion | 3.1.2.6 | PAS_chr3_0783 | -
(R)-lactate:ferricytochrome-c 2-oxidoreductase | (R)-lactate + 2 ferricytochrome c -> 2 ferrocytochrome c + pyruvate | mitochondrion | 1.1.2.4, 1.1.99.- | PAS_chr3_0674 and PAS_chr4_0018 | -
L-lactaldehyde:NADP+ 1-oxidoreductase | H+ + methylglyoxal + NADPH -> (S)-lactaldehyde + NADP(+) | cytoplasm | 1.1.1.-, 1.1.1.21, 1.1.1.265, 1.1.1.283 | PAS_chr3_0449 or PAS_chr4_0336 or PAS_chr3_0744 | -
aldehyde dehydrogenase (acetaldehyde, NADP) | acetaldehyde + H2O + NADP(+) -> acetate + 2 H+ + NADPH | cytoplasm | 1.2.1.4 | PAS_chr3_0987 or PAS_chr4_0043 or PAS_chr2-1_0853 | -
acetyl-CoA synthetase | acetate + ATP + coenzyme A -> acetyl-CoA + AMP + diphosphate | cytoplasm | 6.2.1.1 | PAS_chr3_0403 or PAS_chr2-1_0767 | -
2-isopropylmalate synthase | 3-methyl-2-oxobutanoate + acetyl-CoA + H2O -> 2-isopropylmalate + coenzyme A + H+ | cytoplasm | 2.3.3.13 | PAS_chr2-1_0834 | -
acetyl-CoA C-acetyltransferase | 2 acetyl-CoA <-> acetoacetyl-CoA + coenzyme A | cytoplasm | 2.3.1.9 | PAS_chr1-4_0304 | -
acetyl-CoA carboxylase, reaction | acetyl-CoA + ATP + bicarbonate -> ADP + H+ + malonyl-CoA + phosphate | cytoplasm | 6.3.4.14 | PAS_chr3_0569 and PAS_chr1-4_0249 | -
malate synthase | acetyl-CoA + glyoxylate + H2O -> (S)-malate + coenzyme A + H+ | cytoplasm | 2.3.3.9 | PAS_chr4_0191 | -
aldehyde dehydrogenase (indole-3-acetaldehyde, NADP) | H2O + indol-3-ylacetaldehyde + NADP(+) -> 2 H+ + indole-3-acetate + NADPH | cytoplasm | 1.2.1.4 | PAS_chr3_0987 or PAS_chr4_0043 or PAS_chr2-1_0853 | -
malate synthase | acetyl-CoA + glyoxylate + H2O -> (S)-malate + coenzyme A + H+ | peroxisome | 2.3.3.9 | PAS_chr4_0191 | -
tetrahydrofolate aminomethyltransferase | 5,10-methenyl-THF + H2O -> 5-formyltetrahydrofolic acid + H+ | mitochondrion | 1.4.4.2, 1.8.1.4, 2.1.2.10 | PAS_FragB_0009 and PAS_chr2-2_0048 and PAS_FragB_0053 | -
(R)-lactate:ferricytochrome-c 2-oxidoreductase | (R)-lactate [cytoplasm] + 2 ferricytochrome c [mitochondrion] -> 2 ferrocytochrome c [mitochondrion] + pyruvate [cytoplasm] | several | 1.1.2.4, 1.1.99.- | (PAS_chr3_1021 and PAS_chr4_0018) or (PAS_chr4_0018 and PAS_chr3_0674) | -
glycine-cleavage complex (lipoamide) | H+ + L-glycine + lipoamide -> carbon dioxide + S(8)-aminomethyldihydrolipoamide | mitochondrion | 1.4.4.2, 1.8.1.4, 2.1.2.10 | PAS_FragB_0009 and PAS_chr2-2_0048 and PAS_FragB_0053 | -
glycine-cleavage system (lipoamide) | S(8)-aminomethyldihydrolipoamide + THF -> 5,10-methylenetetrahydrofolate + ammonium + dihydrolipoamide | mitochondrion | 1.4.4.2, 1.8.1.4, 2.1.2.10 | PAS_FragB_0009 and PAS_chr2-2_0048 and PAS_FragB_0053 | -
glycine-cleavage complex (lipoamide) | dihydrolipoamide + NAD -> H+ + lipoamide + NADH | mitochondrion | 1.2.4.2, 1.4.4.2, 1.8.1.4, 2.1.2.10, 2.3.1.61 | PAS_chr1-3_0094 and PAS_chr2-2_0048 and PAS_chr2-1_0089 | -
oxoglutarate dehydrogenase (lipoamide) | 2-oxoglutarate + H+ + lipoamide -> carbon dioxide + S(8)-succinyldihydrolipoamide | mitochondrion | 1.2.4.2, 1.8.1.4, 2.3.1.61 | PAS_chr1-3_0094 and PAS_chr2-2_0048 and PAS_chr2-1_0089 | -
oxoglutarate dehydrogenase (dihydrolipoamide S-succinyltransferase) | coenzyme A + S(8)-succinyldihydrolipoamide -> dihydrolipoamide + succinyl-CoA | mitochondrion | 1.2.4.2, 1.8.1.4, 2.3.1.61 | PAS_chr1-3_0094 and PAS_chr2-2_0048 and PAS_chr2-1_0089 | -
glycine-cleavage complex (lipoylprotein) | H+ + L-glycine + lipoylprotein -> carbon dioxide + S(8)-aminomethyldihydrolipoylprotein | mitochondrion | 1.4.4.2, 1.8.1.4, 2.1.2.10 | PAS_FragB_0009 and PAS_chr2-2_0048 and PAS_FragB_0053 | -
glycine-cleavage complex (lipoylprotein) | S(8)-aminomethyldihydrolipoylprotein + THF -> 5,10-methylenetetrahydrofolate + ammonium + dihydrolipoylprotein | mitochondrion | 1.4.4.2, 1.8.1.4, 2.1.2.10 | PAS_FragB_0009 and PAS_chr2-2_0048 and PAS_FragB_0053 | -
glycine-cleavage complex (lipoylprotein) | dihydrolipoylprotein + NAD -> H+ + lipoylprotein + NADH | mitochondrion | 1.4.4.2, 1.8.1.4, 2.1.2.10 | PAS_FragB_0009 and PAS_chr2-2_0048 and PAS_FragB_0053 | -
hydroxyacylglutathione hydrolase | (R)-S-lactoylglutathione + H2O -> (R)-lactate + glutathione + H+ | cytoplasm | 3.1.2.6 | PAS_chr3_0783 | -
lactoylglutathione lyase | glutathione + methylglyoxal -> (R)-S-lactoylglutathione | cytoplasm | 4.4.1.5 | PAS_chr4_0842 | -

Genes: PAS_chr3_1021, PAS_chr4_0018, PAS_chr3_0674, PAS_chr4_0272, PAS_chr2-1_0834, PAS_chr1-4_0304, PAS_chr1-4_0249, PAS_chr3_0569, PAS_chr3_0253, PAS_chr3_0403, PAS_chr2-1_0767, PAS_chr3_0987, PAS_chr4_0043, PAS_chr2-1_0853, PAS_chr3_0647, PAS_FragB_0009, PAS_chr2-2_0048, PAS_FragB_0053, PAS_chr1-3_0094, PAS_chr2-1_0089, PAS_chr1-4_0423, PAS_chr1-4_0421, PAS_chr3_0783, PAS_chr3_0449, PAS_chr4_0336, PAS_chr3_0744, PAS_chr4_0842, PAS_chr2-1_0238, PAS_chr4_0191, PAS_chr3_0181, PAS_FragB_0061, PAS_chr2-2_0024, PAS_chr1-4_0593, PAS_chr2-2_0294, PAS_chr1-4_0254, PAS_chr1-1_0050, PAS_chr2-1_0769